Organism: Acetobacter aceti. Proteins placed by automatic annotation (unreviewed entries).

Sub-pathway: CoA from (R)-pantothenate
Step 1 of 5: pantothenate kinase (EC 2.7.1.33). Genes: coaX (A0U92_11120, A0A1U9KHF2)
  (R)-pantothenate + ATP = (R)-4'-phosphopantothenate + ADP + H(+) [RHEA:16373]
Step 3 of 5: phosphopantothenoylcysteine decarboxylase (EC 4.1.1.36); phosphopantothenate--cysteine ligase (CTP) (EC 6.3.2.5). Genes: coaBC (A0U92_09660, A0A1U9KGR9)
  N-[(R)-4-phosphopantothenoyl]-L-cysteine + H(+) = (R)-4'-phosphopantetheine + CO2 [RHEA:16793]
  (R)-4'-phosphopantothenate + L-cysteine + CTP = N-[(R)-4-phosphopantothenoyl]-L-cysteine + CMP + diphosphate + H(+) [RHEA:19397]
Step 4 of 5: pantetheine-phosphate adenylyltransferase (EC 2.7.7.3). Genes: coaD (A0U92_12475, A0A1U9KI23)
  (R)-4'-phosphopantetheine + ATP + H(+) = 3'-dephospho-CoA + diphosphate [RHEA:19801]
Step 5 of 5: dephospho-CoA kinase (EC 2.7.1.24). Genes: coaE (A0U92_07750, A0A1U9KG34)
  3'-dephospho-CoA + ATP = ADP + CoA + H(+) [RHEA:18245]

Pathway: coenzyme A biosynthesis (cofactor biosynthesis) in Acetobacter aceti.
